Organism: Hordeum vulgare

Inferred computationally, by protein orthology, from the curated rice pathway; names of forms and residue numbers follow that pathway's proteins.

Steps (the source gives no order):

Step 1. trans-zeatin+UDP-D-glucose->trans-zeatin-9-N-glucoside+UDP
Reaction: trans-zeatin + UDP-Glc => trans-zeatin-9-N-glucoside + UDP
Location: cytosol
Where:
  UDP-Glc = UDP-alpha-D-glucose(2-)
  trans-zeatin-9-N-glucoside = 9-(alpha-D-glucosyl)-trans-zeatin

Step 2. dihydrozeatin+UDP-D-glucose->dihydrozeatin-9-N-glucoside+UDP
Reaction: dihydrozeatin + UDP-Glc => dihydrozeatin-9-N-glucoside + UDP
Location: cytosol
Where:
  dihydrozeatin-9-N-glucoside = 9-(alpha-D-glucosyl)dihydrozeatin

Step 3. isopentenyladenine+UDP-D-glucose->isopentenyladenine-9-N-glucoside+UDP
Reaction: isopentenyladenine + UDP-Glc => isopentenyladenine-9-N-glucoside + UDP
Location: cytosol
Enzyme or catalyst: UDP glucosyltransferase, hexosyltransferase activity (EC 2.4.1)
Where:
  isopentenyladenine = N(6)-dimethylallyladenine
  isopentenyladenine-9-N-glucoside = 9-(alpha-D-glucosyl)-N(6)-isopentenyladenine
  UDP glucosyltransferase = any of LOC123440832, LOC123453109, LOC123451107, Homologues of flavonol-3-O-glycoside-7-O-glucosyltransferase 1 (LOC_OS01G08090.1)
  Homologues of flavonol-3-O-glycoside-7-O-glucosyltransferase 1 (LOC_OS01G08090.1) = any of LOC123443017, LOC123443018

Step 4. benzyladenine+UDP-D-glucose->benzyladenine-9-N-glucoside+UDP
Reaction: benzyladenine + UDP-Glc => benzyladenine-9-N-glucoside + UDP
Location: cytosol
Where:
  benzyladenine = N-benzyladenine
  benzyladenine-9-N-glucoside = N-benzyl-9-(alpha-D-glucosyl)adenine

Step 5. kinetin+UDP-D-glucose->kinetin-9-N-glucoside+UDP
Reaction: kinetin + UDP-Glc => kinetin-9-N-glucoside + UDP
Location: cytosol
Where:
  kinetin-9-N-glucoside = 9-(alpha-D-glucosyl)kinetin

Step 6. cis-zeatin+UDP-D-glucose->cis-zeatin-9-N-glucoside+UDP
Reaction: cis-zeatin + UDP-Glc => cis-zeatin-9-N-glucoside + UDP
Location: cytosol
Where:
  cis-zeatin-9-N-glucoside = 9-(alpha-D-glucosyl)-cis-zeatin

Participating genes (5): LOC123440832, LOC123443017, LOC123443018, LOC123451107, LOC123453109

These steps make up the pathway: Cytokinins 9-N-glucoside biosynthesis
Plant Reactome R-HVU-1119375; GO: cytokinin biosynthetic process (GO:0009691)

Parent pathway: Hormone signaling, transport, and metabolism